A KEGG organism pathway
Organism: Pontibacter sp. SGAir0037 (Prokaryotes > Bacteria > Bacteroidota > Pontibacter)
The steps and any description are KEGG's general ones. This genome's genes are matched to them by orthology.
Only part of this genome's gene assignments is listed here.

Reaction sequence 1 (genes listed for only part of it):
(1) Acetyl-[acyl-carrier protein] + Malonyl-[acyl-carrier protein] => Acetoacetyl-[acp]. Acetyl-[acyl-carrier protein] + Malonyl-[acyl-carrier protein] <=> Acetoacetyl-[acp] + CO2 + Acyl-carrier protein (R04355, EC 2.3.1.179). Catalysed by 3-oxoacyl-[acyl-carrier-protein] synthase II: fabF (C1N53_00140).
(2) Acetoacetyl-[acp] <=> (3R)-3-Hydroxybutanoyl-[acyl-carrier protein]. (3R)-3-Hydroxybutanoyl-[acyl-carrier protein] + NADP+ <=> Acetoacetyl-[acp] + NADPH + H+ (R04533, EC 1.1.1.100). Catalysed by 3-oxoacyl-[acyl-carrier protein] reductase: C1N53_18325.
(3) (3R)-3-Hydroxybutanoyl-[acyl-carrier protein] <=> But-2-enoyl-[acyl-carrier protein]. (3R)-3-Hydroxybutanoyl-[acyl-carrier protein] <=> But-2-enoyl-[acyl-carrier protein] + H2O (R04428, EC 4.2.1.59). Catalysed by UDP-3-O-[3-hydroxymyristoyl] N-acetylglucosamine deacetylase / 3-hydroxyacyl-[acyl-carrier-protein] dehydratase: C1N53_00330.
(4) But-2-enoyl-[acyl-carrier protein] <=> Butyryl-[acp]. Reaction R04429 or R04430.
(5) Butyryl-[acp] + Malonyl-[acyl-carrier protein] => 3-Oxohexanoyl-[acp]. Butyryl-[acp] + Malonyl-[acyl-carrier protein] <=> 3-Oxohexanoyl-[acp] + CO2 + Acyl-carrier protein (R04952, EC 2.3.1.179). Catalysed by 3-oxoacyl-[acyl-carrier-protein] synthase II: fabF.
(6) 3-Oxohexanoyl-[acp] <=> (3R)-3-Hydroxyhexanoyl-[acyl-carrier protein]. (3R)-3-Hydroxyhexanoyl-[acyl-carrier protein] + NADP+ <=> 3-Oxohexanoyl-[acp] + NADPH + H+ (R04953, EC 1.1.1.100). Catalysed by 3-oxoacyl-[acyl-carrier protein] reductase: C1N53_18325.
(7) (3R)-3-Hydroxyhexanoyl-[acyl-carrier protein] <=> trans-Hex-2-enoyl-[acp]. (3R)-3-Hydroxyhexanoyl-[acyl-carrier protein] <=> trans-Hex-2-enoyl-[acp] + H2O (R04954, EC 4.2.1.59). Catalysed by UDP-3-O-[3-hydroxymyristoyl] N-acetylglucosamine deacetylase / 3-hydroxyacyl-[acyl-carrier-protein] dehydratase: C1N53_00330.
(8) trans-Hex-2-enoyl-[acp] <=> Hexanoyl-[acp]. Reaction R04955 or R04956.
(9) Hexanoyl-[acp] + Malonyl-[acyl-carrier protein] => 3-Oxooctanoyl-[acp]. Hexanoyl-[acp] + Malonyl-[acyl-carrier protein] <=> 3-Oxooctanoyl-[acp] + CO2 + Acyl-carrier protein (R04957, EC 2.3.1.179). Catalysed by 3-oxoacyl-[acyl-carrier-protein] synthase II: fabF.
(10) 3-Oxooctanoyl-[acp] <=> (3R)-3-Hydroxyoctanoyl-[acyl-carrier protein]. (3R)-3-Hydroxyoctanoyl-[acyl-carrier protein] + NADP+ <=> 3-Oxooctanoyl-[acp] + NADPH + H+ (R04536, EC 1.1.1.100). Catalysed by 3-oxoacyl-[acyl-carrier protein] reductase: C1N53_18325.
(11) (3R)-3-Hydroxyoctanoyl-[acyl-carrier protein] <=> trans-Oct-2-enoyl-[acp]. (3R)-3-Hydroxyoctanoyl-[acyl-carrier protein] <=> trans-Oct-2-enoyl-[acp] + H2O (R04537, EC 4.2.1.59). Catalysed by UDP-3-O-[3-hydroxymyristoyl] N-acetylglucosamine deacetylase / 3-hydroxyacyl-[acyl-carrier-protein] dehydratase: C1N53_00330.
(12) trans-Oct-2-enoyl-[acp] <=> Octanoyl-[acp]. Reaction R04958 or R04959.
(13) Octanoyl-[acp] + Malonyl-[acyl-carrier protein] => 3-Oxodecanoyl-[acp]. Octanoyl-[acp] + Malonyl-[acyl-carrier protein] <=> 3-Oxodecanoyl-[acp] + CO2 + Acyl-carrier protein (R04960, EC 2.3.1.179). Catalysed by 3-oxoacyl-[acyl-carrier-protein] synthase II: fabF.
(14) 3-Oxodecanoyl-[acp] <=> (3R)-3-Hydroxydecanoyl-[acyl-carrier protein]. (3R)-3-Hydroxydecanoyl-[acyl-carrier protein] + NADP+ <=> 3-Oxodecanoyl-[acp] + NADPH (R04534, EC 1.1.1.100). Catalysed by 3-oxoacyl-[acyl-carrier protein] reductase: C1N53_18325.
(15) (3R)-3-Hydroxydecanoyl-[acyl-carrier protein] <=> trans-Dec-2-enoyl-[acp]. (3R)-3-Hydroxydecanoyl-[acyl-carrier protein] <=> trans-Dec-2-enoyl-[acp] + H2O (R04535, EC 4.2.1.59). Catalysed by UDP-3-O-[3-hydroxymyristoyl] N-acetylglucosamine deacetylase / 3-hydroxyacyl-[acyl-carrier-protein] dehydratase: C1N53_00330.
(16) trans-Dec-2-enoyl-[acp] <=> Decanoyl-[acp]. Reaction R04961 or R04962.
(17) Decanoyl-[acp] + Malonyl-[acyl-carrier protein] => 3-Oxododecanoyl-[acp]. Decanoyl-[acp] + Malonyl-[acyl-carrier protein] <=> 3-Oxododecanoyl-[acp] + CO2 + Acyl-carrier protein (R04963, EC 2.3.1.179). Catalysed by 3-oxoacyl-[acyl-carrier-protein] synthase II: fabF.
(18) 3-Oxododecanoyl-[acp] <=> (3R)-3-Hydroxydodecanoyl-[acyl-carrier protein]. (3R)-3-Hydroxydodecanoyl-[acyl-carrier protein] + NADP+ <=> 3-Oxododecanoyl-[acp] + NADPH + H+ (R04964, EC 1.1.1.100). Catalysed by 3-oxoacyl-[acyl-carrier protein] reductase: C1N53_18325.
(19) (3R)-3-Hydroxydodecanoyl-[acyl-carrier protein] <=> trans-Dodec-2-enoyl-[acp]. (3R)-3-Hydroxydodecanoyl-[acyl-carrier protein] <=> trans-Dodec-2-enoyl-[acp] + H2O (R04965, EC 4.2.1.59). Catalysed by UDP-3-O-[3-hydroxymyristoyl] N-acetylglucosamine deacetylase / 3-hydroxyacyl-[acyl-carrier-protein] dehydratase: C1N53_00330.
(20) trans-Dodec-2-enoyl-[acp] <=> Dodecanoyl-[acyl-carrier protein]. Reaction R04724 or R04725.
(21) Dodecanoyl-[acyl-carrier protein] + Malonyl-[acyl-carrier protein] => 3-Oxotetradecanoyl-[acp]. Dodecanoyl-[acyl-carrier protein] + Malonyl-[acyl-carrier protein] <=> 3-Oxotetradecanoyl-[acp] + CO2 + Acyl-carrier protein (R04726, EC 2.3.1.179). Catalysed by 3-oxoacyl-[acyl-carrier-protein] synthase II: fabF.
(22) 3-Oxotetradecanoyl-[acp] <=> (3R)-3-Hydroxytetradecanoyl-[acyl-carrier protein]. (3R)-3-Hydroxytetradecanoyl-[acyl-carrier protein] + NADP+ <=> 3-Oxotetradecanoyl-[acp] + NADPH + H+ (R04566, EC 1.1.1.100). Catalysed by 3-oxoacyl-[acyl-carrier protein] reductase: C1N53_18325.
(23) (3R)-3-Hydroxytetradecanoyl-[acyl-carrier protein] <=> trans-Tetradec-2-enoyl-[acp]. (3R)-3-Hydroxytetradecanoyl-[acyl-carrier protein] <=> trans-Tetradec-2-enoyl-[acp] + H2O (R04568, EC 4.2.1.59). Catalysed by UDP-3-O-[3-hydroxymyristoyl] N-acetylglucosamine deacetylase / 3-hydroxyacyl-[acyl-carrier-protein] dehydratase: C1N53_00330.
(24) trans-Tetradec-2-enoyl-[acp] <=> Tetradecanoyl-[acp]. Reaction R04966 or R04967.
(25) Tetradecanoyl-[acp] + Malonyl-[acyl-carrier protein] => 3-Oxohexadecanoyl-[acp]. Tetradecanoyl-[acp] + Malonyl-[acyl-carrier protein] <=> 3-Oxohexadecanoyl-[acp] + CO2 + Acyl-carrier protein (R04968, EC 2.3.1.179). Catalysed by 3-oxoacyl-[acyl-carrier-protein] synthase II: fabF.
(26) 3-Oxohexadecanoyl-[acp] <=> (3R)-3-Hydroxypalmitoyl-[acyl-carrier protein]. (3R)-3-Hydroxypalmitoyl-[acyl-carrier protein] + NADP+ <=> 3-Oxohexadecanoyl-[acp] + NADPH + H+ (R04543, EC 1.1.1.100). Catalysed by 3-oxoacyl-[acyl-carrier protein] reductase: C1N53_18325.
(27) (3R)-3-Hydroxypalmitoyl-[acyl-carrier protein] <=> trans-Hexadec-2-enoyl-[acp]. (3R)-3-Hydroxypalmitoyl-[acyl-carrier protein] <=> trans-Hexadec-2-enoyl-[acp] + H2O (R04544, EC 4.2.1.59). Catalysed by UDP-3-O-[3-hydroxymyristoyl] N-acetylglucosamine deacetylase / 3-hydroxyacyl-[acyl-carrier-protein] dehydratase: C1N53_00330.
(28) trans-Hexadec-2-enoyl-[acp] <=> Hexadecanoyl-[acp]. Reaction R04969 or R04970.

Further reactions:
  Acetyl-CoA <=> Malonyl-CoA. ATP + Acetyl-CoA + HCO3- <=> ADP + Orthophosphate + Malonyl-CoA (R00742, EC 6.4.1.2). Catalysed by acetyl-CoA carboxylase, biotin carboxylase subunit: accC (C1N53_05520), accC (C1N53_10020); acetyl-CoA carboxylase biotin carboxyl carrier protein: accB (C1N53_10015).
  Malonyl-CoA => Malonyl-[acyl-carrier protein]. Malonyl-CoA + Acyl-carrier protein <=> CoA + Malonyl-[acyl-carrier protein] (R01626, EC 2.3.1.39). Catalysed by [acyl-carrier-protein] S-malonyltransferase: fabD (C1N53_11425).
  Acyl-[acyl-carrier protein] + Malonyl-[acyl-carrier protein] => 3-Oxoacyl-[acyl-carrier protein]. Acyl-[acyl-carrier protein] + Malonyl-[acyl-carrier protein] <=> 3-Oxoacyl-[acyl-carrier protein] + CO2 + Acyl-carrier protein (R02768, EC 2.3.1.179). Catalysed by 3-oxoacyl-[acyl-carrier-protein] synthase II: fabF.
  3-Oxoacyl-[acyl-carrier protein] <=> (3R)-3-Hydroxyacyl-[acyl-carrier protein]. (3R)-3-Hydroxyacyl-[acyl-carrier protein] + NADP+ <=> 3-Oxoacyl-[acyl-carrier protein] + NADPH + H+ (R02767, EC 1.1.1.100). Catalysed by 3-oxoacyl-[acyl-carrier protein] reductase: C1N53_18325.
  (3R)-3-Hydroxyacyl-[acyl-carrier protein] <=> trans-2,3-Dehydroacyl-[acyl-carrier protein]. (3R)-3-Hydroxyacyl-[acyl-carrier protein] <=> trans-2,3-Dehydroacyl-[acyl-carrier protein] + H2O (R10208, EC 4.2.1.59). Catalysed by UDP-3-O-[3-hydroxymyristoyl] N-acetylglucosamine deacetylase / 3-hydroxyacyl-[acyl-carrier-protein] dehydratase: C1N53_00330.
  Hexadecanoyl-[acp] + Malonyl-[acyl-carrier protein] => 3-Oxostearoyl-[acp]. Hexadecanoyl-[acp] + Malonyl-[acyl-carrier protein] <=> 3-Oxostearoyl-[acp] + Acyl-carrier protein + CO2 (R07762, EC 2.3.1.179). Catalysed by 3-oxoacyl-[acyl-carrier-protein] synthase II: fabF.
  3-Oxostearoyl-[acp] <=> (3R)-3-Hydroxyoctadecanoyl-[acyl-carrier protein]. 3-Oxostearoyl-[acp] + NADPH + H+ <=> (3R)-3-Hydroxyoctadecanoyl-[acyl-carrier protein] + NADP+ (R07763, EC 1.1.1.100). Catalysed by 3-oxoacyl-[acyl-carrier protein] reductase: C1N53_18325.

The pathway described above: Fatty acid biosynthesis - Pontibacter sp. SGAir0037
KEGG pathway pont00061
Class: Metabolism > Lipid metabolism

Modules complete in this genome:
  Fatty acid biosynthesis, elongation (M00083)
